S-adenosyl-L-methionine biosynthesis in Aliiroseovarius crassostreae

Class: Amino-acid biosynthesis. Proteins placed by automatic annotation (unreviewed entries).

Sub-pathway: S-adenosyl-L-methionine from L-methionine
Step 1 of 1: methionine adenosyltransferase (EC 2.5.1.6). Genes: metK (AKJ29_18350, A0A0P7JKA5), metK (AKJ29_13605, A0A0P7KJ38)
  L-methionine + ATP + H2O = S-adenosyl-L-methionine + phosphate + diphosphate [RHEA:21080]
